Carbapenem biosynthesis - Kocuria marina subsp. indica
KEGG pathway kii00332
Organism: Kocuria marina subsp. indica (Prokaryotes > Bacteria > Actinomycetota > Kocuria)
Genes are placed on KEGG's reference pathway by orthology. The organism may not use every step.
Only part of this genome's gene assignments is listed here.
Class: Metabolism > Biosynthesis of other secondary metabolites

Reactions:
* L-Glutamate => L-Glutamyl 5-phosphate. ATP + L-Glutamate <=> ADP + L-Glutamyl 5-phosphate (R00239, EC 2.7.2.11). Catalysed by glutamate 5-kinase: KocCE7_05760.
* L-Glutamyl 5-phosphate => L-Glutamate 5-semialdehyde. L-Glutamate 5-semialdehyde + Orthophosphate + NADP+ <=> L-Glutamyl 5-phosphate + NADPH + H+ (R03313, EC 1.2.1.41). Catalysed by glutamate-5-semialdehyde dehydrogenase: KocCE7_05765.
